# Pentose and glucuronate interconversions - Flavobacterium crocinum
KEGG pathway fcr00040
Organism: Flavobacterium crocinum (Prokaryotes > Bacteria > Bacteroidota > Flavobacterium)
Projected from a reference pathway through KEGG orthologs, so not all of it need apply to this organism.
Class: Metabolism > Carbohydrate metabolism

Galacturonate degradation, bacteria, galacturonate => pyruvate + glyceraldehyde-3P (module M00631, complete in this genome):
1) D-Galacturonate <=> D-Tagaturonate (R01983, EC 5.3.1.12). Catalysed by glucuronate isomerase: HYN56_20950.
2) D-Tagaturonate => D-Altronate. D-Altronate + NAD+ <=> D-Tagaturonate + NADH + H+ (R02555, EC 1.1.1.58). Catalysed by tagaturonate reductase: HYN56_20935.
3) D-Altronate => 2-Dehydro-3-deoxy-D-gluconate. D-Altronate <=> 2-Dehydro-3-deoxy-D-gluconate + H2O (R01540, EC 4.2.1.7). Catalysed by altronate hydrolase: HYN56_05685, HYN56_20930.
4) 2-Dehydro-3-deoxy-D-gluconate <=> 2-Dehydro-3-deoxy-6-phospho-D-gluconate. ATP + 2-Dehydro-3-deoxy-D-gluconate <=> ADP + 2-Dehydro-3-deoxy-6-phospho-D-gluconate (R01541, EC 2.7.1.45). Catalysed by 2-dehydro-3-deoxygluconokinase: HYN56_20945.
5) 2-Dehydro-3-deoxy-6-phospho-D-gluconate <=> Pyruvate + D-Glyceraldehyde 3-phosphate. 2-Dehydro-3-deoxy-6-phospho-D-gluconate <=> D-Glyceraldehyde 3-phosphate + Pyruvate (R05605, EC 4.1.2.14). Catalysed by 2-dehydro-3-deoxyphosphogluconate aldolase / (4S)-4-hydroxy-2-oxoglutarate aldolase: HYN56_20660, HYN56_20940.

Further reactions:
  UDP-glucose <=> UDP-glucuronate. UDP-glucose + H2O + 2 NAD+ <=> UDP-glucuronate + 2 NADH + 2 H+ (R00286, EC 1.1.1.22). Catalysed by UDPglucose 6-dehydrogenase: HYN56_01860, HYN56_22345.
  beta-D-Glucuronoside => D-Glucuronate. H2O + beta-D-Glucuronoside <=> D-Glucuronate + Alcohol (R01478, EC 3.2.1.31). Catalysed by beta-glucuronidase: HYN56_00840, HYN56_20695.
  D-Xylulose <=> D-Xylulose 5-phosphate. ATP + D-Xylulose <=> ADP + D-Xylulose 5-phosphate (R01639, EC 2.7.1.17). Catalysed by xylulokinase: HYN56_10830.
  Pectin => Pectate. Pectin + n H2O <=> n Methanol + Pectate (R02362, EC 3.1.1.11). Catalysed by pectinesterase: HYN56_19085, HYN56_19270, HYN56_19285, HYN56_20370, pelA (HYN56_20895).
  D-Glucuronate <=> D-Fructuronate (R01482, EC 5.3.1.12). Catalysed by glucuronate isomerase: HYN56_20950.
  D-Mannonate <=> 2-Dehydro-3-deoxy-D-gluconate. D-Mannonate <=> 2-Dehydro-3-deoxy-D-gluconate + H2O (R05606, EC 4.2.1.8). Catalysed by mannonate dehydratase: uxuA (HYN56_10795), uxuA (HYN56_20670).
  L-Xylulose <=> L-Lyxose (R01906, EC 5.3.1.-). Catalysed by L-rhamnose isomerase / sugar isomerase: HYN56_20845.
  2,5-Dioxopentanoate => 2-Oxoglutarate. 2,5-Dioxopentanoate + NADP+ + H2O <=> 2-Oxoglutarate + NADPH + H+ (R00264, EC 1.2.1.26). Catalysed by 2,5-dioxopentanoate dehydrogenase: HYN56_19520.
  D-Xylose <=> D-Xylulose (R01432, EC 5.3.1.5). Catalysed by xylose isomerase: xylA (HYN56_10835).
  Pectate => 4-(4-Deoxy-alpha-D-gluc-4-enuronosyl)-D-galacturonate. Pectate <=> 4-(4-Deoxy-alpha-D-gluc-4-enuronosyl)-D-galacturonate + Pectate (R02361, EC 4.2.2.2). Catalysed by pectate lyase: HYN56_14045, HYN56_14920, HYN56_06215.
  5-Dehydro-4-deoxy-D-glucuronate <=> (4S)-4,6-Dihydroxy-2,5-dioxohexanoate (R04383, EC 5.3.1.17). Catalysed by 4-deoxy-L-threo-5-hexosulose-uronate ketol-isomerase: HYN56_20960.
  4-Deoxy-L-threo-hex-4-enopyranuronate <=> 5-Dehydro-4-deoxy-D-glucuronate (R13196, EC 4.2.99.25). Catalysed by unsaturated pyranuronate lyase: HYN56_12110.
  D-Ribulose 5-phosphate <=> D-Xylulose 5-phosphate (R01529, EC 5.1.3.1). Catalysed by ribulose-phosphate 3-epimerase: HYN56_07430.
  D-Ribulose <=> D-Ribulose 5-phosphate. ATP + D-Ribulose <=> ADP + D-Ribulose 5-phosphate (R01526, EC 2.7.1.16). Catalysed by L-ribulokinase: HYN56_05745.
  L-Arabinose <=> L-Ribulose (R01761, EC 5.3.1.4). Catalysed by L-arabinose isomerase: HYN56_05755.
  L-Ribulose <=> L-Ribulose 5-phosphate. ATP + L-Ribulose <=> ADP + L-Ribulose 5-phosphate (R02439, EC 2.7.1.16). Catalysed by L-ribulokinase: HYN56_05745.
  L-Ribulose 5-phosphate <=> D-Xylulose 5-phosphate (R05850, EC 5.1.3.4). Catalysed by L-ribulose-5-phosphate 4-epimerase: araD (HYN56_05750).

Modules complete in this genome:
  Galacturonate degradation, bacteria, galacturonate => pyruvate + glyceraldehyde-3P (M00631)
